Organism: Lonicera japonica
Source: MapMan bin assignment (PLAZA 5.0)

Genes assigned to this bin (2):
- Lj2A889G19
- Lj2A889T20

MapMan bin: Protein translocation > nucleus > nucleocytoplasmic transport > nuclear pore complex (NPC) > cytoplasmic filaments > nucleoporin (NUP214)
Identifier: 23.5.1.1.7.1
Parent bin: Protein translocation > nucleus > nucleocytoplasmic transport > nuclear pore complex (NPC) > cytoplasmic filaments
